MapMan bin: Phytohormone action > signalling peptides > CRP (cysteine-rich-peptide) category
Species: Marchantia polymorpha
Database: MapMan bin assignment (MapMan store resource 538)
Identifier: 11.10.2
Parent bin: Phytohormone action > signalling peptides
Child terms with annotated genes: Phytohormone action > signalling peptides > CRP (cysteine-rich-peptide) category > STIG1-peptide activity (18); Phytohormone action > signalling peptides > CRP (cysteine-rich-peptide) category > EPF/EPFL-peptide activity (4); Phytohormone action > signalling peptides > CRP (cysteine-rich-peptide) category > RALF/RALFL-peptide activity (6)

Phytohormone action > signalling peptides > CRP (cysteine-rich-peptide) category > STIG1-peptide activity (18):
mapoly0093s0063, mapoly0117s0042, mapoly0048s0086, mapoly0139s0014, mapoly0117s0040, mapoly0117s0041, mapoly0117s0044, mapoly0117s0039, mapoly0117s0037, mapoly0002s0248, mapoly0048s0085, mapoly0117s0036, mapoly0093s0062, mapoly0006s0229, mapoly0140s0018, mapoly0048s0087, mapoly0117s0038, mapoly0117s0043

Phytohormone action > signalling peptides > CRP (cysteine-rich-peptide) category > EPF/EPFL-peptide activity (4):
mapoly0020s0157 mapoly0066s0046 mapoly0069s0003 mapoly0070s0019

Phytohormone action > signalling peptides > CRP (cysteine-rich-peptide) category > RALF/RALFL-peptide activity (6):
mapoly0002s0166, mapoly0040s0047, mapoly0048s0110, mapoly0076s0067, mapoly0090s0020, mapoly0869s0001
